Protoheme biosynthesis in Oceaniradius stylonematis

Class: Porphyrin-containing compound metabolism. Proteins placed by automatic annotation (unreviewed entries).

Sub-pathway: protoheme from protoporphyrin-IX
Step 1 of 1: protoporphyrin ferrochelatase (EC 4.98.1.1); coproporphyrin ferrochelatase (EC 4.99.1.9). Genes: hemH (DEM25_008910, A0A3A8ADB4)
  heme b + 2 H(+) = protoporphyrin IX + Fe(2+) [RHEA:22584]
  Fe-coproporphyrin III + 2 H(+) = coproporphyrin III + Fe(2+) [RHEA:49572]
